Schaalia odontolytica XH001
===========================

Carbohydrate-active enzymes of this genome, by CAZy family (locus or protein name [GenBank protein]).
Taxonomy ID: 1660
Lineage: cellular organisms; Bacteria; Bacillati; Actinomycetota; Actinomycetes; Actinomycetales; Actinomycetaceae; Schaalia
Glycoside Hydrolases (GH) in 27 proteins; GlycosylTransferases (GT) in 28 proteins; Carbohydrate Esterases (CE) in 1 proteins; Carbohydrate-Binding Modules (CBM) in 9 proteins

GH2
  FBF35_08560 [QCT36065.1]
  FBF35_01120 (fragment) [QCT34747.1]
GH3
  FBF35_08775 [QCT36107.1]
  FBF35_04470 [QCT35335.1]
GH4
  FBF35_09000 [QCT36141.1]
GH13
  FBF35_07985 [QCT35958.1]
  FBF35_05955 [QCT35597.1]
  FBF35_04240 [QCT35295.1]
  FBF35_01855 [QCT34867.1]
GH20
  FBF35_07950 (fragment) [QCT35953.1]
GH20+CBM32
  FBF35_09145 [QCT36167.1]
GH29
  FBF35_04840 [QCT35399.1]
  FBF35_02860 [QCT35050.1]
GH29+CBM47
  FBF35_06370 [QCT36484.1]
GH32
  FBF35_02355 [QCT34956.1]
GH33
  FBF35_06840 [QCT36491.1]
GH36
  FBF35_01965 [QCT34887.1]
GH66
  FBF35_01850 [QCT34866.1]
GH66+CBM35+CBM13
  FBF35_06990 [QCT35775.1]
GH77
  FBF35_04445 (MalQ) [QCT35331.1]
GH87
  FBF35_02645 [QCT35009.1]
GH111
  FBF35_08540 [QCT36061.1]
GHnc
  FBF35_07805 [QCT35925.1]
GT1
  FBF35_02495 [QCT36430.1]
GT2
  FBF35_10065 [QCT36320.1]
  FBF35_03015 (fragment) [QCT35079.1]
  FBF35_03055 [QCT35087.1]
  FBF35_05340 [QCT35488.1]
  FBF35_03075 [QCT35091.1]
  FBF35_07850 [QCT35933.1]
  FBF35_04480 [QCT35337.1]
  FBF35_07775 [QCT35919.1]
  FBF35_08225 [QCT35999.1]
  FBF35_08235 [QCT36001.1]
GT4
  FBF35_03005 [QCT35078.1]
  FBF35_02970 [QCT35071.1]
  FBF35_07820 [QCT36500.1]
  FBF35_07830 [QCT35929.1]
  FBF35_07810 [QCT35926.1]
  FBF35_03010 [QCT36432.1]
  FBF35_05870 (GlgA) [QCT35581.1]
  FBF35_05905 [QCT35587.1]
GT26
  FBF35_08195 [QCT35993.1]
GT28
  FBF35_06540 (MurG) [QCT35695.1]
GT35
  FBF35_02785 [QCT35035.1]
GT39
  FBF35_02315 [QCT34948.1]
GT51
  FBF35_09920 [QCT36296.1]
  FBF35_00115 [QCT34577.1]
GT119
  FBF35_06545 [QCT35696.1]
  FBF35_00535 [QCT34642.1]
GTnc
  FBF35_03090 [QCT35094.1]
CE9
  FBF35_04205 [QCT35291.1]
CBM48+GH13
  FBF35_06005 (GlgX) [QCT35601.1]
  FBF35_04235 (GlgB) [QCT35294.1]
  FBF35_03785 (PulA) [QCT35216.1]
  FBF35_04255 (GlgX) [QCT35298.1]
CBM50
  FBF35_03180 [QCT35110.1]